Polypeptide chain elongation in Soonwooa buanensis

Class: Protein biosynthesis. Proteins placed by automatic annotation (unreviewed entries).

Other members. Genes: efp (SAMN05660477_01893, A0A1T5F802)
